Pectin degradation in Exidia glandulosa HHB12029

Class: Glycan metabolism. Proteins placed by automatic annotation (unreviewed entries).

Sub-pathway: 2-dehydro-3-deoxy-D-gluconate from pectin
Step 1 of 5: pectinesterase (EC 3.1.1.11). Genes: EXIGLDRAFT_618777 (A0A165FG05), EXIGLDRAFT_608811 (A0A165KRM1)
  [(1->4)-alpha-D-galacturonosyl methyl ester](n) + n H2O = [(1->4)-alpha-D-galacturonosyl](n) + n methanol + n H(+) [RHEA:22380]

Not placed at a step:
Other members. Genes: EXIGLDRAFT_618813 (A0A165FG52), EXIGLDRAFT_613870 (A0A165I385)
